Integrated stress response (ISR) signaling pathway - Pyricularia pennisetigena
KEGG pathway ppei04156
Organism: Pyricularia pennisetigena (Eukaryotes > Fungi > Ascomycetes > Sordariomycetes)
The steps and any description are KEGG's general ones. This genome's genes are matched to them by orthology.
Class: Cellular Processes > Cell growth and death

## Genes
  PpBr36_07095: hypothetical protein [K09490; EC 5.6.1.10]
  PpBr36_05533: hypothetical protein [K16196; EC 2.7.11.1]
  PpBr36_08078: hypothetical protein [K08341]
  PpBr36_07248: hypothetical protein [K04079]
  PpBr36_09693: uncharacterized protein [K22758]
  PpBr36_01679: hypothetical protein [K23010; EC 3.4.24.-]
  PpBr36_01885: hypothetical protein [K23010; EC 3.4.24.-]
  PpBr36_01304: hypothetical protein [K08675; EC 3.4.21.53]
  PpBr36_02973: hypothetical protein [K03237]
  PpBr36_01111: hypothetical protein [K03242]
  PpBr36_02903: hypothetical protein [K03239]
  PpBr36_06962: hypothetical protein [K03241]
  PpBr36_04507: hypothetical protein [K03680]
  PpBr36_06656: uncharacterized protein [K03240]
  PpBr36_00478: hypothetical protein [K06269; EC 3.1.3.16]
  PpBr36_08999: hypothetical protein [K06269; EC 3.1.3.16]
  PpBr36_04677: hypothetical protein [K04043]
  PpBr36_06291: uncharacterized protein [K04077; EC 5.6.1.7]
  PpBr36_05088: hypothetical protein [K07203; EC 2.7.11.1]
  PpBr36_09271: uncharacterized protein [K07204]
  PpBr36_01925: hypothetical protein [K08266]
  PpBr36_07620: hypothetical protein [K11137]
  PpBr36_00538: hypothetical protein [K20403]
  PpBr36_00415: hypothetical protein [K07232; EC 4.3.2.7]
